Tyrosine metabolism in Yarrowia lipolytica CLIB122
Subsystem of eciYali (ecModels, model), a genome-scale metabolic model of Yarrowia lipolytica CLIB122. It holds 76 reactions and 13 genes.

1. mitochondrial alcohol dehydrogenase (No1) (y000165No1)
   acetaldehyde [mitochondrion] + H+ [mitochondrion] + NADH [mitochondrion] + 9.8155e-07 prot_F2Z678 [cytoplasm] -> ethanol [mitochondrion] + NAD [mitochondrion]

2. aldehyde dehydrogenase (2-methylbutanol, NAD) (No1) (y000166No1)
   2-methylbutanal + H+ + NADH + 3.1281e-05 prot_F2Z678 -> 2-methylbutanol + NAD  (cytoplasm)

3. aldehyde dehydrogenase (2-methylbutanol, NAD) (No1) (y000167No1)
   2-methylbutanal [mitochondrion] + H+ [mitochondrion] + NADH [mitochondrion] + 3.1281e-05 prot_F2Z678 [cytoplasm] -> 2-methylbutanol [mitochondrion] + NAD [mitochondrion]

4. aldehyde dehydrogenase (2-phenylethanol, NAD) (No1) (y000169No1)
   H+ + NADH + phenylacetaldehyde + 3.1281e-05 prot_F2Z678 -> 2-phenylethanol + NAD  (cytoplasm)

5. aldehyde dehydrogenase (2-phenylethanol, NAD) (No1) (y000170No1)
   H+ [mitochondrion] + NADH [mitochondrion] + phenylacetaldehyde [mitochondrion] + 3.1281e-05 prot_F2Z678 [cytoplasm] -> 2-phenylethanol [mitochondrion] + NAD [mitochondrion]

6. aldehyde dehydrogenase (3-aminopropanal, NAD) (arm) (arm_y000172)
   H2O + NAD + 3-aminopropanal -> pmet_y000172  (cytoplasm)
   Genes: YALI0C03025g or YALI0D07942g or YALI0E00264g or YALI0F04444g

7. aldehyde dehydrogenase (3-aminopropanal, NAD) (No1) (y000172No1)
   pmet_y000172 + 4.1152e-06 prot_Q6CD79 -> beta-alanine + 2 H+ + NADH  (cytoplasm)
   Genes: YALI0C03025g

8. aldehyde dehydrogenase (3-aminopropanal, NAD) (No2) (y000172No2)
   pmet_y000172 + 5.2411e-06 prot_Q6C9V7 -> beta-alanine + 2 H+ + NADH  (cytoplasm)
   Genes: YALI0D07942g

9. aldehyde dehydrogenase (3-aminopropanal, NAD) (No3) (y000172No3)
   pmet_y000172 + 4.1152e-06 prot_Q6C7J6 -> beta-alanine + 2 H+ + NADH  (cytoplasm)
   Genes: YALI0E00264g

10. aldehyde dehydrogenase (3-aminopropanal, NAD) (No4) (y000172No4)
   pmet_y000172 + 5.2411e-06 prot_Q6C2W9 -> beta-alanine + 2 H+ + NADH  (cytoplasm)
   Genes: YALI0F04444g

11. aldehyde dehydrogenase (isoamyl alcohol, NAD) (No1) (y000179No1)
   3-methylbutanal + H+ + NADH + 3.1281e-05 prot_F2Z678 -> isoamylol + NAD  (cytoplasm)

12. aldehyde dehydrogenase (isoamyl alcohol, NAD) (No1) (y000180No1)
   3-methylbutanal [mitochondrion] + H+ [mitochondrion] + NADH [mitochondrion] + 3.1281e-05 prot_F2Z678 [cytoplasm] -> isoamylol [mitochondrion] + NAD [mitochondrion]

13. aldehyde dehydrogenase (isobutyl alcohol, NAD) (No1) (y000182No1)
   H+ + isobutyraldehyde + NADH + 3.1281e-05 prot_F2Z678 -> isobutanol + NAD  (cytoplasm)

14. aldehyde dehydrogenase (isobutyl alcohol, NAD) (No1) (y000183No1)
   H+ [mitochondrion] + isobutyraldehyde [mitochondrion] + NADH [mitochondrion] + 3.1281e-05 prot_F2Z678 [cytoplasm] -> isobutanol [mitochondrion] + NAD [mitochondrion]

15. aldehyde dehydrogenase (phenylacetaldehyde, NAD) (arm) (arm_y000185)
   H2O + NAD + phenylacetaldehyde -> pmet_y000185  (cytoplasm)
   Genes: YALI0C03025g or YALI0D07942g or YALI0E00264g or YALI0F04444g

16. aldehyde dehydrogenase (phenylacetaldehyde, NAD) (No1) (y000185No1)
   5.5556e-06 prot_Q6CD79 + pmet_y000185 -> 2 H+ + NADH + phenylacetic acid  (cytoplasm)
   Genes: YALI0C03025g

17. aldehyde dehydrogenase (phenylacetaldehyde, NAD) (No2) (y000185No2)
   5.2411e-06 prot_Q6C9V7 + pmet_y000185 -> 2 H+ + NADH + phenylacetic acid  (cytoplasm)
   Genes: YALI0D07942g

18. aldehyde dehydrogenase (phenylacetaldehyde, NAD) (No3) (y000185No3)
   5.5556e-06 prot_Q6C7J6 + pmet_y000185 -> 2 H+ + NADH + phenylacetic acid  (cytoplasm)
   Genes: YALI0E00264g

19. aldehyde dehydrogenase (phenylacetaldehyde, NAD) (No4) (y000185No4)
   5.2411e-06 prot_Q6C2W9 + pmet_y000185 -> 2 H+ + NADH + phenylacetic acid  (cytoplasm)
   Genes: YALI0F04444g

20. aldehyde dehydrogenase (tryptophol, NAD) (No1) (y000186No1)
   H+ + indol-3-ylacetaldehyde + NADH + 3.1281e-05 prot_F2Z678 -> NAD + tryptophol  (cytoplasm)

21. aldehyde dehydrogenase (tryptophol, NAD) (No1) (y000187No1)
   H+ [mitochondrion] + indol-3-ylacetaldehyde [mitochondrion] + NADH [mitochondrion] + 3.1281e-05 prot_F2Z678 [cytoplasm] -> NAD [mitochondrion] + tryptophol [mitochondrion]

22. formaldehyde dehydrogenase (No1) (y000443No1)
   formaldehyde + glutathione + NAD + 0.00021701 prot_Q6C297 -> H+ + NADH + S-formylglutathione  (cytoplasm)
   Genes: YALI0F09603g

23. succinate-semialdehyde dehydrogenase (NADP) (No1) (y001023No1)
   H2O + NADP(+) + succinic semialdehyde + 1.2291e-05 prot_Q6C0B4 -> 2 H+ + NADPH + succinate  (cytoplasm)
   Genes: YALI0F26191g

24. 2-aminoadipate transaminase (arm) (arm_y000018)
   2-oxoadipic acid + L-glutamate -> pmet_y000018  (cytoplasm)
   Genes: YALI0E08360g or YALI0E20977g or YALI0E28787g

25. 2-aminoadipate transaminase (No1) (y000018No1)
   pmet_y000018 + 1.3228e-06 prot_Q6C6L9 -> 2-oxoglutarate + L-2-aminoadipate  (cytoplasm)
   Genes: YALI0E08360g

26. aspartate transaminase (arm) (arm_y000216)
   2-oxoglutarate + L-aspartate -> pmet_y000216  (cytoplasm)
   Genes: YALI0B02178g or YALI0F29337g

27. aspartate transaminase (No1) (y000216No1)
   pmet_y000216 + 8.6266e-07 prot_Q6CFZ7 -> L-glutamate + oxaloacetate  (cytoplasm)
   Genes: YALI0B02178g

28. histidinol-phosphate transaminase (No1) (y000538No1)
   3-(imidazol-4-yl)-2-oxopropyl dihydrogen phosphate + L-glutamate + 8.9606e-08 prot_Q6C7F4 -> 2-oxoglutarate + L-histidinol phosphate  (cytoplasm)
   Genes: YALI0E01254g

29. L-erythro-4-hydroxyglutamate:2-oxoglutarate aminotransferase (arm) (arm_y000681)
   2-oxoglutarate + erythro-4-hydroxy-L-glutamic acid -> pmet_y000681  (cytoplasm)
   Genes: YALI0B02178g or YALI0F29337g

30. L-erythro-4-hydroxyglutamate:2-oxoglutarate aminotransferase (No1) (y000681No1)
   8.6266e-07 prot_Q6CFZ7 + pmet_y000681 -> L-glutamate + 4-hydroxy-2-oxoglutarate  (cytoplasm)
   Genes: YALI0B02178g

31. tyrosine transaminase (No1) (y001063No1)
   3-(4-hydroxyphenyl)pyruvate + L-glutamate + 1.3228e-06 prot_Q6C551 -> 2-oxoglutarate + L-tyrosine  (cytoplasm)
   Genes: YALI0E20977g

32. phenylalanine transaminase (No1) (y000851No1)
   2-oxoglutarate + L-phenylalanine + 2.3148e-07 prot_Q6C551 -> keto-phenylpyruvate + L-glutamate  (cytoplasm)
   Genes: YALI0E20977g

33. tryptophan transaminase (No1) (y002118No1)
   keto-phenylpyruvate + L-tryptophan + 1.4393e-05 prot_Q6CCZ6 -> indole-3-pyruvate + L-phenylalanine  (cytoplasm)
   Genes: YALI0C05258g

34. phenylalanine transaminase (No1) (y002117No1)
   L-phenylalanine + pyruvate + 1.4393e-05 prot_Q6CCZ6 -> keto-phenylpyruvate + L-alanine  (cytoplasm)
   Genes: YALI0C05258g

35. phenylalanine transaminase (reversible) (No1) (y000851_REVNo1)
   keto-phenylpyruvate + L-glutamate + 1.3228e-06 prot_Q6C551 -> 2-oxoglutarate + L-phenylalanine  (cytoplasm)
   Genes: YALI0E20977g

36. tryptophan transaminase (No1) (y001056No1)
   2-oxoglutarate + L-tryptophan + 4.9077e-07 prot_Q6C551 -> indole-3-pyruvate + L-glutamate  (cytoplasm)
   Genes: YALI0E20977g

37. aspartate transaminase (reversible) (arm) (arm_y000216_REV)
   L-glutamate + oxaloacetate -> pmet_y000216_REV  (cytoplasm)
   Genes: YALI0B02178g or YALI0F29337g

38. aspartate transaminase (reversible) (No1) (y000216_REVNo1)
   4.8393e-07 prot_Q6CFZ7 + pmet_y000216_REV -> 2-oxoglutarate + L-aspartate  (cytoplasm)
   Genes: YALI0B02178g

39. 2-aminoadipate transaminase (reversible) (arm) (arm_y000018_REV)
   2-oxoglutarate + L-2-aminoadipate -> pmet_y000018_REV  (cytoplasm)
   Genes: YALI0E08360g or YALI0E20977g or YALI0E28787g

40. 2-aminoadipate transaminase (reversible) (No1) (y000018_REVNo1)
   4.9077e-07 prot_Q6C6L9 + pmet_y000018_REV -> 2-oxoadipic acid + L-glutamate  (cytoplasm)
   Genes: YALI0E08360g

41. 2-aminoadipate transaminase (reversible) (No2) (y000018_REVNo2)
   4.9077e-07 prot_Q6C551 + pmet_y000018_REV -> 2-oxoadipic acid + L-glutamate  (cytoplasm)
   Genes: YALI0E20977g

42. 2-aminoadipate transaminase (reversible) (No3) (y000018_REVNo3)
   3.6216e-05 prot_Q6C490 + pmet_y000018_REV -> 2-oxoadipic acid + L-glutamate  (cytoplasm)
   Genes: YALI0E28787g

43. tyrosine transaminase (reversible) (No1) (y001063_REVNo1)
   2-oxoglutarate + L-tyrosine + 4.8225e-07 prot_Q6C551 -> 3-(4-hydroxyphenyl)pyruvate + L-glutamate  (cytoplasm)
   Genes: YALI0E20977g

44. tyrosine transaminase (No1) (y002119No1)
   3-(4-hydroxyphenyl)pyruvate + L-alanine + 1.4393e-05 prot_Q6CCZ6 -> L-tyrosine + pyruvate  (cytoplasm)
   Genes: YALI0C05258g

45. tyrosine transaminase (reversible) (No1) (y002119_REVNo1)
   L-tyrosine + pyruvate + 1.4393e-05 prot_Q6CCZ6 -> 3-(4-hydroxyphenyl)pyruvate + L-alanine  (cytoplasm)
   Genes: YALI0C05258g

46. phenylalanine transaminase (reversible) (No1) (y002117_REVNo1)
   keto-phenylpyruvate + L-alanine + 1.4393e-05 prot_Q6CCZ6 -> L-phenylalanine + pyruvate  (cytoplasm)
   Genes: YALI0C05258g

47. aspartate transaminase (reversible) (No2) (y000216_REVNo2)
   4.8393e-07 prot_Q6BZZ9 + pmet_y000216_REV -> 2-oxoglutarate + L-aspartate  (cytoplasm)
   Genes: YALI0F29337g

48. L-erythro-4-hydroxyglutamate:2-oxoglutarate aminotransferase (No2) (y000681No2)
   8.6266e-07 prot_Q6BZZ9 + pmet_y000681 -> L-glutamate + 4-hydroxy-2-oxoglutarate  (cytoplasm)
   Genes: YALI0F29337g

49. aspartate transaminase (No2) (y000216No2)
   pmet_y000216 + 8.6266e-07 prot_Q6BZZ9 -> L-glutamate + oxaloacetate  (cytoplasm)
   Genes: YALI0F29337g

50. 2-aminoadipate transaminase (No2) (y000018No2)
   pmet_y000018 + 1.3228e-06 prot_Q6C551 -> 2-oxoglutarate + L-2-aminoadipate  (cytoplasm)
   Genes: YALI0E20977g

51. 2-aminoadipate transaminase (No3) (y000018No3)
   pmet_y000018 + 1.8038e-07 prot_Q6C490 -> 2-oxoglutarate + L-2-aminoadipate  (cytoplasm)
   Genes: YALI0E28787g

52. alcohol dehydrogenase (ethanol to acetaldehyde) (No1) (y000163No1)
   ethanol + NAD + 3.1023e-07 prot_F2Z678 -> acetaldehyde + H+ + NADH  (cytoplasm)

53. alcohol dehydrogenase, (acetaldehyde to ethanol) (No1) (y002115No1)
   acetaldehyde + H+ + NADH + 9.8155e-07 prot_F2Z678 -> ethanol + NAD  (cytoplasm)

54. acetaldehyde dehydrogenase (arm) (arm_y002116)
   acetaldehyde + H2O + NAD -> pmet_y002116  (cytoplasm)
   Genes: YALI0C03025g or YALI0D07942g or YALI0E00264g or YALI0F04444g

55. acetaldehyde dehydrogenase (No1) (y002116No1)
   1.41e-05 prot_Q6CD79 + pmet_y002116 -> acetate + H+ + NADH  (cytoplasm)
   Genes: YALI0C03025g

56. acetaldehyde dehydrogenase (No2) (y002116No2)
   7.7375e-06 prot_Q6C9V7 + pmet_y002116 -> acetate + H+ + NADH  (cytoplasm)
   Genes: YALI0D07942g

57. acetaldehyde dehydrogenase (No3) (y002116No3)
   1.41e-05 prot_Q6C7J6 + pmet_y002116 -> acetate + H+ + NADH  (cytoplasm)
   Genes: YALI0E00264g

58. acetaldehyde dehydrogenase (No4) (y002116No4)
   7.7375e-06 prot_Q6C2W9 + pmet_y002116 -> acetate + H+ + NADH  (cytoplasm)
   Genes: YALI0F04444g

59. aspartate transaminase (arm) (arm_y000217)
   L-glutamate + oxaloacetate -> pmet_y000217  (mitochondrion)
   Genes: YALI0B02178g or YALI0F29337g

60. aspartate transaminase (No1) (y000217No1)
   4.8393e-07 prot_Q6CFZ7 [cytoplasm] + pmet_y000217 [mitochondrion] -> 2-oxoglutarate [mitochondrion] + L-aspartate [mitochondrion]
   Genes: YALI0B02178g

61. L-erythro-4-hydroxyglutamate:2-oxoglutarate aminotransferase (arm) (arm_y000682)
   2-oxoglutarate + erythro-4-hydroxy-L-glutamic acid -> pmet_y000682  (mitochondrion)
   Genes: YALI0B02178g or YALI0F29337g

62. L-erythro-4-hydroxyglutamate:2-oxoglutarate aminotransferase (No1) (y000682No1)
   8.6266e-07 prot_Q6CFZ7 [cytoplasm] + pmet_y000682 [mitochondrion] -> L-glutamate [mitochondrion] + 4-hydroxy-2-oxoglutarate [mitochondrion]
   Genes: YALI0B02178g

63. L-erythro-4-hydroxyglutamate:2-oxoglutarate aminotransferase (No2) (y000682No2)
   8.6266e-07 prot_Q6BZZ9 [cytoplasm] + pmet_y000682 [mitochondrion] -> L-glutamate [mitochondrion] + 4-hydroxy-2-oxoglutarate [mitochondrion]
   Genes: YALI0F29337g

64. aspartate transaminase (No2) (y000217No2)
   4.8393e-07 prot_Q6BZZ9 [cytoplasm] + pmet_y000217 [mitochondrion] -> 2-oxoglutarate [mitochondrion] + L-aspartate [mitochondrion]
   Genes: YALI0F29337g

65. aspartate transaminase (arm) (arm_y000218)
   2-oxoglutarate + L-aspartate -> pmet_y000218  (peroxisome)
   Genes: YALI0B02178g or YALI0F29337g

66. aspartate transaminase (No1) (y000218No1)
   8.6266e-07 prot_Q6CFZ7 [cytoplasm] + pmet_y000218 [peroxisome] -> L-glutamate [peroxisome] + oxaloacetate [peroxisome]
   Genes: YALI0B02178g

67. tyrosine transaminase (arm) (arm_y001065)
   3-(4-hydroxyphenyl)pyruvate + L-glutamate -> pmet_y001065  (peroxisome)
   Genes: YALI0B02178g or YALI0F29337g

68. tyrosine transaminase (No1) (y001065No1)
   4.1459e-07 prot_Q6CFZ7 [cytoplasm] + pmet_y001065 [peroxisome] -> 2-oxoglutarate [peroxisome] + L-tyrosine [peroxisome]
   Genes: YALI0B02178g

69. L-erythro-4-hydroxyglutamate:2-oxoglutarate aminotransferase (arm) (arm_y000683)
   2-oxoglutarate + erythro-4-hydroxy-L-glutamic acid -> pmet_y000683  (peroxisome)
   Genes: YALI0B02178g or YALI0F29337g

70. L-erythro-4-hydroxyglutamate:2-oxoglutarate aminotransferase (No1) (y000683No1)
   8.6266e-07 prot_Q6CFZ7 [cytoplasm] + pmet_y000683 [peroxisome] -> 4-hydroxy-2-oxoglutarate [peroxisome] + L-glutamate [peroxisome]
   Genes: YALI0B02178g

71. aspartate transaminase (reversible) (arm) (arm_y000218_REV)
   L-glutamate + oxaloacetate -> pmet_y000218_REV  (peroxisome)
   Genes: YALI0B02178g or YALI0F29337g

72. aspartate transaminase (reversible) (No1) (y000218_REVNo1)
   4.8393e-07 prot_Q6CFZ7 [cytoplasm] + pmet_y000218_REV [peroxisome] -> 2-oxoglutarate [peroxisome] + L-aspartate [peroxisome]
   Genes: YALI0B02178g

73. aspartate transaminase (reversible) (No2) (y000218_REVNo2)
   4.8393e-07 prot_Q6BZZ9 [cytoplasm] + pmet_y000218_REV [peroxisome] -> 2-oxoglutarate [peroxisome] + L-aspartate [peroxisome]
   Genes: YALI0F29337g

74. L-erythro-4-hydroxyglutamate:2-oxoglutarate aminotransferase (No2) (y000683No2)
   8.6266e-07 prot_Q6BZZ9 [cytoplasm] + pmet_y000683 [peroxisome] -> 4-hydroxy-2-oxoglutarate [peroxisome] + L-glutamate [peroxisome]
   Genes: YALI0F29337g

75. tyrosine transaminase (No2) (y001065No2)
   4.1459e-07 prot_Q6BZZ9 [cytoplasm] + pmet_y001065 [peroxisome] -> 2-oxoglutarate [peroxisome] + L-tyrosine [peroxisome]
   Genes: YALI0F29337g

76. aspartate transaminase (No2) (y000218No2)
   8.6266e-07 prot_Q6BZZ9 [cytoplasm] + pmet_y000218 [peroxisome] -> L-glutamate [peroxisome] + oxaloacetate [peroxisome]
   Genes: YALI0F29337g